Pathway: Carbon fixation pathways in prokaryotes - Paenibacillus barcinonensis
KEGG pathway pbac00720
Organism: Paenibacillus barcinonensis (Prokaryotes > Bacteria > Bacilli > Paenibacillus)
The steps and any description are KEGG's general ones. This genome's genes are matched to them by orthology.
Class: Metabolism > Energy metabolism

## Phosphate acetyltransferase-acetate kinase pathway, acetyl-CoA => acetate (module M00579, complete in this genome)
Step 1: Acetyl-CoA <=> Acetyl phosphate. Acetyl-CoA + Orthophosphate <=> CoA + Acetyl phosphate (R00230, EC 2.3.1.8). Catalysed by putative phosphotransacetylase: HUB98_28375.
Step 2: Acetyl phosphate <=> Acetate. ATP + Acetate <=> ADP + Acetyl phosphate (R00315, EC 2.7.2.1). Catalysed by acetate kinase: HUB98_04755.

## Reductive citrate cycle (Arnon-Buchanan cycle) (module M00173, partly present)
Step 1: Acetyl-CoA => Pyruvate. 2 Reduced ferredoxin + Acetyl-CoA + CO2 + 2 H+ <=> 2 Oxidized ferredoxin + Pyruvate + CoA (R01196, EC 1.2.7.1). Catalysed by pyruvate ferredoxin oxidoreductase gamma subunit: HUB98_03905.
Step 2: Pyruvate => Phosphoenolpyruvate. ATP + Pyruvate + Orthophosphate <=> AMP + Phosphoenolpyruvate + Diphosphate (R00206, EC 2.7.9.1). Catalysed by pyruvate, orthophosphate dikinase: HUB98_29130.
Step 3: Phosphoenolpyruvate => Oxaloacetate. Orthophosphate + Oxaloacetate <=> H2O + Phosphoenolpyruvate + CO2 (R00345, EC 4.1.1.31). Catalysed by phosphoenolpyruvate carboxylase: ppc (HUB98_13280).
Step 4: Oxaloacetate => (S)-Malate. (S)-Malate + NAD+ <=> Oxaloacetate + NADH + H+ (R00342, EC 1.1.1.37). Catalysed by malate dehydrogenase: mdh (HUB98_26620).
Step 5: (S)-Malate <=> Fumarate. (S)-Malate <=> Fumarate + H2O (R01082, EC 4.2.1.2). Catalysed by fumarate hydratase, class II: fumC (HUB98_03030).
Step 6: Fumarate <=> Succinate. Quinone + Succinate <=> Hydroquinone + Fumarate (R02164, EC 1.3.5.1). Catalysed by succinate dehydrogenase flavoprotein subunit: sdhA (HUB98_11615); succinate dehydrogenase iron-sulfur subunit: sdhB (HUB98_11610); succinate dehydrogenase cytochrome b subunit: HUB98_11620.
Step 7: Succinate => Succinyl-CoA. ATP + Succinate + CoA <=> ADP + Orthophosphate + Succinyl-CoA (R00405, EC 6.2.1.5). Catalysed by succinyl-CoA synthetase alpha subunit: sucD (HUB98_27915); succinyl-CoA synthetase beta subunit: sucC (HUB98_27910).
Step 8: Succinyl-CoA => 2-Oxoglutarate. Reaction R01197. No gene is listed for this step.
Step 9: 2-Oxoglutarate => Isocitrate. Isocitrate + NADP+ <=> 2-Oxoglutarate + CO2 + NADPH + H+ (R00267, EC 1.1.1.42). Catalysed by isocitrate dehydrogenase: icd (HUB98_26615).
Step 10: Isocitrate => cis-Aconitate. Isocitrate <=> cis-Aconitate + H2O (R01900, EC 4.2.1.3). Catalysed by aconitate hydratase: acnA (HUB98_20630).
Step 11: cis-Aconitate => Citrate. Citrate <=> cis-Aconitate + H2O (R01325, EC 4.2.1.3). Catalysed by aconitate hydratase: acnA.
Step 12: Citrate => (3S)-Citryl-CoA. Reaction R01322. No gene is listed for this step.
Step 13: (3S)-Citryl-CoA => Oxaloacetate + Acetyl-CoA. Reaction R00354. No gene is listed for this step.

## Further reactions
  Acetyl-CoA => Malonyl-CoA. ATP + Acetyl-CoA + HCO3- <=> ADP + Orthophosphate + Malonyl-CoA (R00742, EC 6.4.1.2). Catalysed by acetyl-CoA carboxylase, biotin carboxylase subunit: accC (HUB98_06835); acetyl-CoA carboxylase carboxyl transferase subunit alpha: HUB98_25965; acetyl-CoA carboxylase carboxyl transferase subunit beta: HUB98_25960; acetyl-CoA carboxylase biotin carboxyl carrier protein: accB (HUB98_06840).
  10-Formyltetrahydrofolate => 5,10-Methenyltetrahydrofolate. 5,10-Methenyltetrahydrofolate + H2O <=> 10-Formyltetrahydrofolate + H+ (R01655, EC 3.5.4.9). Catalysed by methylenetetrahydrofolate dehydrogenase (NADP+) / methenyltetrahydrofolate cyclohydrolase: folD (HUB98_06810).
  5,10-Methenyltetrahydrofolate => 5,10-Methylenetetrahydrofolate. 5,10-Methylenetetrahydrofolate + NADP+ <=> 5,10-Methenyltetrahydrofolate + NADPH (R01220, EC 1.5.1.5). Catalysed by methylenetetrahydrofolate dehydrogenase (NADP+) / methenyltetrahydrofolate cyclohydrolase: folD.
  Acetate => Acetyl-CoA. ATP + Acetate + CoA <=> AMP + Diphosphate + Acetyl-CoA (R00235, EC 6.2.1.1). Catalysed by acetyl-CoA synthetase: HUB98_00470, acsA (HUB98_07650).

## Modules complete in this genome
  Phosphate acetyltransferase-acetate kinase pathway, acetyl-CoA => acetate (M00579)
